Gsr
Organism: Mus musculus (translated from human by orthology)
Modification: phosphorylation
Evidence: text mining, prediction, high-throughput screens or automatic expansion of pathway diagrams; not curated as such by hand; the effect may be indirect
Protein name: Glutathione reductase, mitochondrial

Proteins and sites reported downstream:
1. Nr3c1: Ser229 [Sparser; PMID 17391526, 23593222]